RNA biosynthesis > organelle machinery > RNA polymerase activities > plastid-encoded RNA polymerase (PEP) complex > regulatory co-factor components
Ceratophyllum demersum, MapMan bin assignment (PLAZA 5.0)

Identifier: 15.6.1.2.3
Parent bin: RNA biosynthesis > organelle machinery > RNA polymerase activities > plastid-encoded RNA polymerase (PEP) complex
Child terms with annotated genes: RNA biosynthesis > organelle machinery > RNA polymerase activities > plastid-encoded RNA polymerase (PEP) complex > regulatory co-factor components > component TAC5 (2); RNA biosynthesis > organelle machinery > RNA polymerase activities > plastid-encoded RNA polymerase (PEP) complex > regulatory co-factor components > FSD2-interacting component PRDA1 (2); RNA biosynthesis > organelle machinery > RNA polymerase activities > plastid-encoded RNA polymerase (PEP) complex > regulatory co-factor components > component TAC7 (1); RNA biosynthesis > organelle machinery > RNA polymerase activities > plastid-encoded RNA polymerase (PEP) complex > regulatory co-factor components > component TAC9 (1); RNA biosynthesis > organelle machinery > RNA polymerase activities > plastid-encoded RNA polymerase (PEP) complex > regulatory co-factor components > component TAC13 (1); RNA biosynthesis > organelle machinery > RNA polymerase activities > plastid-encoded RNA polymerase (PEP) complex > regulatory co-factor components > component TAC15 (2); RNA biosynthesis > organelle machinery > RNA polymerase activities > plastid-encoded RNA polymerase (PEP) complex > regulatory co-factor components > component TAC16 (2); RNA biosynthesis > organelle machinery > RNA polymerase activities > plastid-encoded RNA polymerase (PEP) complex > regulatory co-factor components > component TAC17 (1); RNA biosynthesis > organelle machinery > RNA polymerase activities > plastid-encoded RNA polymerase (PEP) complex > regulatory co-factor components > component TAC18 (1); RNA biosynthesis > organelle machinery > RNA polymerase activities > plastid-encoded RNA polymerase (PEP) complex > regulatory co-factor components > component PRIN2 (3)

RNA biosynthesis > organelle machinery > RNA polymerase activities > plastid-encoded RNA polymerase (PEP) complex > regulatory co-factor components > component TAC5 (2):
CDE05G2575, CDE08G1693

RNA biosynthesis > organelle machinery > RNA polymerase activities > plastid-encoded RNA polymerase (PEP) complex > regulatory co-factor components > FSD2-interacting component PRDA1 (2):
CDE02G0544, CDE09G0438

RNA biosynthesis > organelle machinery > RNA polymerase activities > plastid-encoded RNA polymerase (PEP) complex > regulatory co-factor components > component TAC7 (1):
- CDE04G0075

RNA biosynthesis > organelle machinery > RNA polymerase activities > plastid-encoded RNA polymerase (PEP) complex > regulatory co-factor components > component TAC9 (1):
- CDE02G3053

RNA biosynthesis > organelle machinery > RNA polymerase activities > plastid-encoded RNA polymerase (PEP) complex > regulatory co-factor components > component TAC13 (1):
CDE04G1578

RNA biosynthesis > organelle machinery > RNA polymerase activities > plastid-encoded RNA polymerase (PEP) complex > regulatory co-factor components > component TAC15 (2):
- CDE04G1753
- CDE11G0872

RNA biosynthesis > organelle machinery > RNA polymerase activities > plastid-encoded RNA polymerase (PEP) complex > regulatory co-factor components > component TAC16 (2):
- CDE02G4503
- CDE09G0068

RNA biosynthesis > organelle machinery > RNA polymerase activities > plastid-encoded RNA polymerase (PEP) complex > regulatory co-factor components > component TAC17 (1):
- CDE06G1779

RNA biosynthesis > organelle machinery > RNA polymerase activities > plastid-encoded RNA polymerase (PEP) complex > regulatory co-factor components > component TAC18 (1):
- CDE12G0398

RNA biosynthesis > organelle machinery > RNA polymerase activities > plastid-encoded RNA polymerase (PEP) complex > regulatory co-factor components > component PRIN2 (3):
CDE05G1492, CDE10G0415, CDE10G0847
